Pathway: Basal cell carcinoma - Lynx rufus (bobcat)
KEGG pathway lruf05217
Organism: Lynx rufus (bobcat) (Eukaryotes > Animals > Mammals > Carnivora)
Derived from the reference map by orthology, which does not show that the pathway is active here.
Class: Human Diseases > Cancer: specific types

Cancer of the skin is the most common cancer in Caucasians and basal cell carcinomas (BCC) account for 90% of all skin cancers. The vast majority of BCC cases are sporadic, though there is a rare familial syndrome basal cell nevus syndrome (BCNS, or Gorlin syndrome) that predisposes to development of BCC. In addition, there is strong epidemiological and genetic evidence that demonstrates UV exposure as a risk factor of prime importance. The development of basal cell carcinoma is associated with constitutive activation of sonic hedgehog signaling. The mutations in SMOH, PTCH1, and SHH in BCCs result in continuous activation of target genes. At a cellular level, sonic hedgehog signaling promotes cell proliferation. Mutations in TP53 are also found with high frequency (>50%) in sporadic BCC.

[Interactions and regulation (reference wiring, genes placed by orthology)]
- SHH inhibits PTCH1.
- TP53 has lost its interaction with CDKN1A, GADD45A/GADD45B/GADD45G, BAX, BAK1, DDB2 and POLK.
- SMO activates SUFU.
- SUFU has lost its interaction with GLI1/GLI2/GLI3.
- GLI1/GLI2/GLI3 induces expression of BMP2/BMP4, HHIP, GLI1, PTCH1/PTCH2 and WNT2B group (WNT2B, WNT2, WNT3, WNT3A, WNT4, WNT5B, WNT5A, WNT6, WNT7B, WNT7A, WNT8B, WNT8A, WNT9B, WNT9A, WNT10B, WNT10A, WNT11, WNT16, WNT1).
- WNT2B group activates FZD2 group (FZD2, FZD3, FZD4, FZD8, FZD5, FZD6, FZD7, FZD1, FZD9, FZD10).
- FZD2 group activates DVL1/DVL2/DVL3.
- DVL1/DVL2/DVL3 inhibits GSK3B.
- GSK3B inhibits CTNNB1.
- CTNNB1 activates TCF7 group (TCF7, TCF7L1, TCF7L2, LEF1).
- KIF7 binds SUFU.

[Genes]
- WNT2B (124514758): protein Wnt-2b [K00182]
- WNT2 (124524767): protein Wnt-2 [K00182]
- WNT3 (124512838): proto-oncogene Wnt-3 [K00312]
- WNT3A (124520203): protein Wnt-3a [K00312]
- WNT4 (124514394): protein Wnt-4 [K00408]
- WNT5B (124502605): protein Wnt-5b [K00444]
- WNT5A (124524797): protein Wnt-5a [K00444]
- WNT6 (124514572): protein Wnt-6 [K00445]
- WNT7B (124501047): protein Wnt-7b [K00572]
- WNT7A (124522850): protein Wnt-7a [K00572]
- WNT8B (124506283): protein Wnt-8b [K00714]
- WNT8A (124509477): protein Wnt-8a [K00714]
- WNT9B (124512797): protein Wnt-9b [K01064]
- WNT9A (124520256): protein Wnt-9a [K01064]
- WNT10B (124500979): protein Wnt-10b [K01357]
- WNT10A (124514501): LOW QUALITY PROTEIN: protein Wnt-10a-like [K01357]
- WNT11 (124504623): protein Wnt-11 [K01384]
- WNT16 (124523223): protein Wnt-16 [K01558]
- APC (124519809): adenomatous polyposis coli protein isoform X1 [K02085]
- APC2 (124527684): adenomatous polyposis coli protein 2-like isoform X1 [K02085]
- CTNNB1 (124526000): catenin beta 1 [K02105]
- AXIN1 (124525491): axin-1 isoform X1 [K02157]
- BAX (124510927): apoptosis regulator BAX [K02159]
- FZD2 (124522257): frizzled-2 [K02235]
- FZD3 (124520701): frizzled-3 [K02329]
- DVL1 (124514972): segment polarity protein dishevelled homolog DVL-1 isoform X1 [K02353]
- DVL2 (124519481): segment polarity protein dishevelled homolog DVL-2 isoform X1 [K02353]
- DVL3 (124526346): segment polarity protein dishevelled homolog DVL-3 [K02353]
- FZD4 (124505762): frizzled-4 [K02354]
- FZD8 (124501774): LOW QUALITY PROTEIN: frizzled-8-like [K02375]
- FZD5 (124515634): frizzled-5 [K02375]
- FZD6 (124519080): frizzled-6 [K02376]
- FZD7 (124516209): frizzled-7 [K02432]
- FZD1 (124524898): frizzled-1 [K02432]
- TCF7 (124515627): transcription factor 7 [K02620]
- FZD9 (124519329): frizzled-9 [K02842]
- FZD10 (124522028): frizzled-10 [K02842]
- GSK3B (124526728): glycogen synthase kinase-3 beta isoform X1 [K03083; EC 2.7.11.26]
- WNT1 (124501222): proto-oncogene Wnt-1 [K03209]
- POLK (124518196): DNA polymerase kappa-like isoform X1 [K03511; EC 2.7.7.7]
- AXIN2 (124513498): axin-2 [K04385]
- GADD45A (124515398): growth arrest and DNA damage-inducible protein GADD45 alpha [K04402]
- GADD45B (124523614): growth arrest and DNA damage-inducible protein GADD45 beta [K04402]
- GADD45G (124524872): growth arrest and DNA damage-inducible protein GADD45 gamma [K04402]
- TP53 (124519563): cellular tumor antigen p53 isoform X1 [K04451]
- TCF7L1 (124503502): transcription factor 7-like 1 [K04490]
- TCF7L2 (124507146): transcription factor 7-like 2 [K04491]
- LEF1 (124520997): lymphoid enhancer-binding factor 1 [K04492]
- BMP4 (124512337): bone morphogenetic protein 4 [K04662]
- PTCH1 (124529241): protein patched homolog 1 [K06225]
- SMO (124525159): smoothened homolog [K06226]
- SUFU (124507098): suppressor of fused homolog isoform X1 [K06229]
- GLI3 (124524721): transcriptional activator GLI3 [K06230]
- HHIP (124520992): hedgehog-interacting protein [K06231]
- CDKN1A (124528296): cyclin-dependent kinase inhibitor 1A [K06625]
- DDB2 (124504922): DNA damage-binding protein 2 isoform X1 [K10140]
- PTCH2 (124515976): protein patched homolog 2 isoform X1 [K11101]
- SHH (124523508): sonic hedgehog protein [K11988]
- BAK1 (124528274): Bcl-2 homologous antagonist/killer [K14021]
- GLI1 (124501321): zinc finger protein GLI1 isoform X1 [K16797]
- GLI2 (124516485): zinc finger protein GLI2 [K16798]
- KIF7 (124517315): LOW QUALITY PROTEIN: kinesin-like protein KIF7 [K18806]
- BMP2 (124504345): bone morphogenetic protein 2 [K21283]
